Pathway: Pantothenate and CoA biosynthesis - Erwinia sorbitola
KEGG pathway erwi00770
Organism: Erwinia sorbitola (Prokaryotes > Bacteria > Enterobacteria > Erwinia)
Genes are placed on KEGG's reference pathway by orthology. The organism may not use every step.
Class: Metabolism > Metabolism of cofactors and vitamins

Pantothenate biosynthesis, valine/L-aspartate => pantothenate (module M00119, complete in this genome):
(1) L-Valine <=> 3-Methyl-2-oxobutanoic acid. L-Valine + 2-Oxoglutarate <=> 3-Methyl-2-oxobutanoic acid + L-Glutamate (R01214, EC 2.6.1.42). Catalysed by branched-chain amino acid aminotransferase: GN242_20250.
(2) 3-Methyl-2-oxobutanoic acid => 2-Dehydropantoate. 5,10-Methylenetetrahydrofolate + 3-Methyl-2-oxobutanoic acid + H2O <=> Tetrahydrofolate + 2-Dehydropantoate (R01226, EC 2.1.2.11). Catalysed by 3-methyl-2-oxobutanoate hydroxymethyltransferase: panB (GN242_17295), panB (GN242_18480).
(3) 2-Dehydropantoate <=> (R)-Pantoate. (R)-Pantoate + NADP+ <=> 2-Dehydropantoate + NADPH + H+ (R02472, EC 1.1.1.169). Catalysed by 2-dehydropantoate 2-reductase: panE (GN242_16240).
(4) New starting compound: L-Aspartate => beta-Alanine. L-Aspartate <=> beta-Alanine + CO2 (R00489, EC 4.1.1.11). Catalysed by aspartate 1-decarboxylase: panD (GN242_17305).
(5) (R)-Pantoate + beta-Alanine => Pantothenate. ATP + (R)-Pantoate + beta-Alanine <=> AMP + Diphosphate + Pantothenate (R02473, EC 6.3.2.1). Catalysed by pantoate--beta-alanine ligase: panC (GN242_17300).

Coenzyme A biosynthesis, pantothenate => CoA (module M00120, complete in this genome):
(1) Pantothenate => D-4'-Phosphopantothenate. ATP + Pantothenate <=> ADP + D-4'-Phosphopantothenate (R03018, EC 2.7.1.33). Catalysed by type I pantothenate kinase: coaA (GN242_19825).
(2) D-4'-Phosphopantothenate => (R)-4'-Phosphopantothenoyl-L-cysteine. CTP + D-4'-Phosphopantothenate + L-Cysteine <=> CMP + Diphosphate + (R)-4'-Phosphopantothenoyl-L-cysteine (R04231, EC 6.3.2.5). Catalysed by phosphopantothenoylcysteine decarboxylase / phosphopantothenate---cysteine ligase: coaBC (GN242_20745).
(3) (R)-4'-Phosphopantothenoyl-L-cysteine => Pantetheine 4'-phosphate. (R)-4'-Phosphopantothenoyl-L-cysteine <=> Pantetheine 4'-phosphate + CO2 (R03269, EC 4.1.1.36). Catalysed by phosphopantothenoylcysteine decarboxylase / phosphopantothenate---cysteine ligase: coaBC.
(4) Pantetheine 4'-phosphate <=> Dephospho-CoA. ATP + Pantetheine 4'-phosphate <=> Diphosphate + Dephospho-CoA (R03035, EC 2.7.7.3). Catalysed by pantetheine-phosphate adenylyltransferase: coaD (GN242_20720).
(5) Dephospho-CoA => CoA. ATP + Dephospho-CoA <=> ADP + CoA (R00130, EC 2.7.1.24). Catalysed by dephospho-CoA kinase: coaE (GN242_17545).

Further reactions:
- 3-Aminopropanal => beta-Alanine. 3-Aminopropanal + NAD+ + H2O <=> beta-Alanine + NADH + H+ (R00904, EC 1.2.1.3). Catalysed by aldehyde dehydrogenase (NAD+): GN242_08245.
- Pantetheine 4'-phosphate <=> Dephospho-CoA. Dephospho-CoA + H2O <=> Pantetheine 4'-phosphate + AMP (R03036, EC 3.6.1.9). Catalysed by nucleoside triphosphate diphosphatase: mazG (GN242_04185).
- CoA + Apo-[acyl-carrier protein] => Acyl-carrier protein + Adenosine 3',5'-bisphosphate. CoA + Apo-[acyl-carrier protein] <=> Adenosine 3',5'-bisphosphate + Acyl-carrier protein (R01625, EC 2.7.8.7). Catalysed by holo-[acyl-carrier protein] synthase: GN242_05010.
- Acyl-carrier protein => Pantetheine 4'-phosphate + Apo-[acyl-carrier protein]. Acyl-carrier protein + H2O <=> Pantetheine 4'-phosphate + Apo-[acyl-carrier protein] (R01623, EC 3.1.4.14). Catalysed by acyl carrier protein phosphodiesterase: GN242_16340.
- Pyruvate => (S)-2-Acetolactate. (S)-2-Acetolactate + CO2 <=> 2 Pyruvate (R00226, EC 2.2.1.6). Catalysed by acetolactate synthase I/II/III large subunit: ilvI (GN242_17680), GN242_20260, alsS (GN242_21120); acetolactate synthase I/III small subunit: ilvN (GN242_17675); acetolactate synthase II small subunit: ilvM (GN242_20255).
- (S)-2-Acetolactate => (R)-2,3-Dihydroxy-3-methylbutanoate. (R)-2,3-Dihydroxy-3-methylbutanoate + NADP+ <=> (S)-2-Acetolactate + NADPH + H+ (R04439, EC 1.1.1.86). Catalysed by ketol-acid reductoisomerase: ilvC (GN242_20230).
- (R)-2,3-Dihydroxy-3-methylbutanoate => 3-Methyl-2-oxobutanoic acid. (R)-2,3-Dihydroxy-3-methylbutanoate <=> 3-Methyl-2-oxobutanoic acid + H2O (R04441, EC 4.2.1.9). Catalysed by dihydroxy-acid dehydratase: ilvD (GN242_20245).
- Pantetheine => Pantetheine 4'-phosphate. ATP + Pantetheine <=> ADP + Pantetheine 4'-phosphate (R02971, EC 2.7.1.33). Catalysed by type I pantothenate kinase: coaA.
- N-((R)-Pantothenoyl)-L-cysteine => (R)-4'-Phosphopantothenoyl-L-cysteine. ATP + N-((R)-Pantothenoyl)-L-cysteine <=> ADP + (R)-4'-Phosphopantothenoyl-L-cysteine (R04391, EC 2.7.1.33). Catalysed by type I pantothenate kinase: coaA.

Modules complete in this genome:
- Valine/isoleucine biosynthesis, pyruvate => valine / 2-oxobutanoate => isoleucine (M00019)
- Pantothenate biosynthesis, valine/L-aspartate => pantothenate (M00119)
- Coenzyme A biosynthesis, pantothenate => CoA (M00120)
